Organism: Utricularia gibba
Source: MapMan bin assignment (PLAZA 5.0)

Electron supply (7):
unitig_0.g1071 unitig_0.g319 unitig_26.g9442 unitig_749.g13587 unitig_8.g4996 unitig_899.g15021 unitig_90.g27517

Delta-9 stearoyl-ACP desaturase (5):
unitig_0.g377, unitig_27.g25145, unitig_8.g4781, unitig_8.g4782, unitig_8.g4783

Delta-12/delta-15 desaturase (7):
unitig_0.g1631 unitig_0.g184 unitig_0.g241 unitig_0.g242 unitig_26.g10122 unitig_746.g26545 unitig_747.g21712

Trans-delta-3-hexadecenoic phosphatidylglycerol desaturase (4):
unitig_26.g9960, unitig_749.g13966, unitig_62.g23279, unitig_26.g9959

Delta-7/delta-9 desaturase (1):
unitig_27.g24953

MapMan bin: Lipid metabolism > fatty acid biosynthesis > fatty acid desaturation
Identifier: 5.1.7
Parent bin: Lipid metabolism > fatty acid biosynthesis
Child terms with annotated genes: Lipid metabolism > fatty acid biosynthesis > fatty acid desaturation > electron supply (7); Lipid metabolism > fatty acid biosynthesis > fatty acid desaturation > delta-9 stearoyl-ACP desaturase (5); Lipid metabolism > fatty acid biosynthesis > fatty acid desaturation > delta-12/delta-15 fatty acid desaturase (FAD2/3/6-8) (7); Lipid metabolism > fatty acid biosynthesis > fatty acid desaturation > trans-delta-3-hexadecenoic acid phosphatidylglycerol desaturase (FAD4) (4); Lipid metabolism > fatty acid biosynthesis > fatty acid desaturation > delta-7/delta-9 fatty acid desaturase (FAD5/ADS) (1)
